Organism: Rhodospirillum rubrum ATCC 11170. Proteins placed by automatic annotation (unreviewed entries).

Member: dTDP-4-dehydrorhamnose 3,5-epimerase (EC 5.1.3.13). Genes: Rru_B0038 (Q2RML1)
  dTDP-4-dehydro-6-deoxy-alpha-D-glucose = dTDP-4-dehydro-beta-L-rhamnose [RHEA:16969]
Member: dTDP-4-dehydrorhamnose reductase (EC 1.1.1.133). Genes: Rru_B0049 (Q2RMK0), Rru_A2734 (Q2RQR4)
  dTDP-beta-L-rhamnose + NADP(+) = dTDP-4-dehydro-beta-L-rhamnose + NADPH + H(+) [RHEA:21796]

Pathway: dTDP-L-rhamnose biosynthesis (carbohydrate biosynthesis) in Rhodospirillum rubrum ATCC 11170.
